Glycine biosynthesis in Amycolatopsis arida

Class: Amino-acid biosynthesis. Proteins placed by automatic annotation (unreviewed entries).

Sub-pathway: glycine from L-serine
Step 1 of 1: glycine hydroxymethyltransferase (EC 2.1.2.1). Genes: glyA (SAMN05421810_101335, A0A1I5KY77), glyA (SAMN05421810_102910, A0A1I5R7I3)
  (6R)-5,10-methylene-5,6,7,8-tetrahydrofolate + glycine + H2O = (6S)-5,6,7,8-tetrahydrofolate + L-serine [RHEA:15481]
